MapMan bin: Secondary metabolism > phenolics > p-coumaroyl-CoA biosynthesis > p-coumarate:CoA ligase (4CL)
Species: Oropetium thomaeum
Database: MapMan bin assignment (PLAZA 5.0)
Identifier: 9.2.1.3
Parent bin: Secondary metabolism > phenolics > p-coumaroyl-CoA biosynthesis

Genes assigned to this bin (4):
Ot_Chr1_g18369, Ot_Chr1_g19357, Ot_Chr9_g02176, Ot_Chr2_g15707
